A KEGG organism pathway
Organism: Corynebacterium qintianiae (Prokaryotes > Bacteria > Actinomycetota > Corynebacterium)
Genes are placed on KEGG's reference pathway by orthology. The organism may not use every step.

Reactions
UDP-N-acetyl-alpha-D-glucosamine => UDP-N-acetyl-3-(1-carboxyvinyl)-D-glucosamine. Phosphoenolpyruvate + UDP-N-acetyl-alpha-D-glucosamine <=> UDP-N-acetyl-3-(1-carboxyvinyl)-D-glucosamine + Orthophosphate (R00660, EC 2.5.1.7). Catalysed by UDP-N-acetylglucosamine 1-carboxyvinyltransferase: murA (G7Y29_08790).
UDP-N-acetyl-3-(1-carboxyvinyl)-D-glucosamine => UDP-N-acetylmuramate. UDP-N-acetylmuramate + NAD+ <=> UDP-N-acetyl-3-(1-carboxyvinyl)-D-glucosamine + NADH + H+ (R03191, EC 1.3.1.98). Catalysed by UDP-N-acetylmuramate dehydrogenase: G7Y29_01130.
UDP-N-acetylmuramate => UDP-N-acetylmuramoyl-L-alanine. ATP + UDP-N-acetylmuramate + L-Alanine <=> ADP + Orthophosphate + UDP-N-acetylmuramoyl-L-alanine (R03193, EC 6.3.2.8). Catalysed by UDP-N-acetylmuramate--alanine ligase: G7Y29_07280.
UDP-N-acetylmuramoyl-L-alanine => UDP-N-acetylmuramoyl-L-alanyl-D-glutamate. ATP + UDP-N-acetylmuramoyl-L-alanine + D-Glutamate <=> ADP + Orthophosphate + UDP-N-acetylmuramoyl-L-alanyl-D-glutamate (R02783, EC 6.3.2.9). Catalysed by UDP-N-acetylmuramoylalanine--D-glutamate ligase: G7Y29_07295.
UDP-N-acetylmuramoyl-L-alanyl-gamma-D-glutamyl-L-lysine + D-Alanyl-D-alanine => UDPMurNAc(oyl-L-Ala-D-gamma-Glu-L-Lys-D-Ala-D-Ala). ATP + UDP-N-acetylmuramoyl-L-alanyl-gamma-D-glutamyl-L-lysine + D-Alanyl-D-alanine <=> ADP + Orthophosphate + UDPMurNAc(oyl-L-Ala-D-gamma-Glu-L-Lys-D-Ala-D-Ala) (R04573, EC 6.3.2.10). Catalysed by UDP-N-acetylmuramoyl-tripeptide--D-alanyl-D-alanine ligase: G7Y29_07305.
UDPMurNAc(oyl-L-Ala-D-gamma-Glu-L-Lys-D-Ala-D-Ala) + di-trans,poly-cis-Undecaprenyl phosphate => MurAc(oyl-L-Ala-D-gamma-Glu-L-Lys-D-Ala-D-Ala)-diphospho-undecaprenol. UDPMurNAc(oyl-L-Ala-D-gamma-Glu-L-Lys-D-Ala-D-Ala) + di-trans,poly-cis-Undecaprenyl phosphate <=> UMP + MurAc(oyl-L-Ala-D-gamma-Glu-L-Lys-D-Ala-D-Ala)-diphospho-undecaprenol (R05629, EC 2.7.8.13). Catalysed by phospho-N-acetylmuramoyl-pentapeptide-transferase: G7Y29_07300.
MurAc(oyl-L-Ala-D-gamma-Glu-L-Lys-D-Ala-D-Ala)-diphospho-undecaprenol => Undecaprenyl-diphospho-N-acetylmuramoyl-(N-acetylglucosamine)-L-alanyl-gamma-D-glutamyl-L-lysyl-D-alanyl-D-alanine. MurAc(oyl-L-Ala-D-gamma-Glu-L-Lys-D-Ala-D-Ala)-diphospho-undecaprenol + UDP-N-acetyl-alpha-D-glucosamine <=> Undecaprenyl-diphospho-N-acetylmuramoyl-(N-acetylglucosamine)-L-alanyl-gamma-D-glutamyl-L-lysyl-D-alanyl-D-alanine + UDP (R05662, EC 2.4.1.227). Catalysed by UDP-N-acetylglucosamine--N-acetylmuramyl-(pentapeptide) pyrophosphoryl-undecaprenol N-acetylglucosamine transferase: G7Y29_07285.
Undecaprenyl-diphospho-N-acetylmuramoyl-(N-acetylglucosamine)-L-alanyl-gamma-D-glutamyl-L-lysyl-D-alanyl-D-alanine => Undecaprenyl-diphospho-N-acetylmuramoyl-(N-acetylglucosamine)-L-alanyl-D-isoglutaminyl-L-lysyl-D-alanyl-D-alanine. ATP + Undecaprenyl-diphospho-N-acetylmuramoyl-(N-acetylglucosamine)-L-alanyl-gamma-D-glutamyl-L-lysyl-D-alanyl-D-alanine + Ammonia <=> ADP + Orthophosphate + Undecaprenyl-diphospho-N-acetylmuramoyl-(N-acetylglucosamine)-L-alanyl-D-isoglutaminyl-L-lysyl-D-alanyl-D-alanine (R05030, EC 6.3.5.13). Catalysed by lipid II isoglutaminyl synthase (glutamine-hydrolysing): G7Y29_00645; lipid II isoglutaminyl synthase (glutamine-hydrolysing): G7Y29_00650.
UDP-N-acetylmuramoyl-L-alanyl-D-glutamate => UDP-N-acetylmuramoyl-L-alanyl-gamma-D-glutamyl-meso-2,6-diaminopimelate. ATP + UDP-N-acetylmuramoyl-L-alanyl-D-glutamate + meso-2,6-Diaminoheptanedioate <=> ADP + Orthophosphate + UDP-N-acetylmuramoyl-L-alanyl-gamma-D-glutamyl-meso-2,6-diaminopimelate (R02788, EC 6.3.2.13). Catalysed by UDP-N-acetylmuramoyl-L-alanyl-D-glutamate--2,6-diaminopimelate ligase: G7Y29_07310.
UDP-N-acetylmuramoyl-L-alanyl-gamma-D-glutamyl-meso-2,6-diaminopimelate + D-Alanyl-D-alanine => UDP-N-acetylmuramoyl-L-alanyl-D-glutamyl-6-carboxy-L-lysyl-D-alanyl-D-alanine. ATP + UDP-N-acetylmuramoyl-L-alanyl-gamma-D-glutamyl-meso-2,6-diaminopimelate + D-Alanyl-D-alanine <=> ADP + Orthophosphate + UDP-N-acetylmuramoyl-L-alanyl-D-glutamyl-6-carboxy-L-lysyl-D-alanyl-D-alanine (R04617, EC 6.3.2.10). Catalysed by UDP-N-acetylmuramoyl-tripeptide--D-alanyl-D-alanine ligase: G7Y29_07305.
UDP-N-acetylmuramoyl-L-alanyl-D-glutamyl-6-carboxy-L-lysyl-D-alanyl-D-alanine + di-trans,poly-cis-Undecaprenyl phosphate => Undecaprenyl-diphospho-N-acetylmuramoyl-L-alanyl-D-glutamyl-meso-2,6-diaminopimeloyl-D-alanyl-D-alanine. UDP-N-acetylmuramoyl-L-alanyl-D-glutamyl-6-carboxy-L-lysyl-D-alanyl-D-alanine + di-trans,poly-cis-Undecaprenyl phosphate <=> UMP + Undecaprenyl-diphospho-N-acetylmuramoyl-L-alanyl-D-glutamyl-meso-2,6-diaminopimeloyl-D-alanyl-D-alanine (R05630, EC 2.7.8.13). Catalysed by phospho-N-acetylmuramoyl-pentapeptide-transferase: G7Y29_07300.
Undecaprenyl-diphospho-N-acetylmuramoyl-L-alanyl-D-glutamyl-meso-2,6-diaminopimeloyl-D-alanyl-D-alanine => Undecaprenyl-diphospho-N-acetylmuramoyl-(N-acetylglucosamine)-L-alanyl-D-glutamyl-meso-2,6-diaminopimeloyl-D-alanyl-D-alanine. Undecaprenyl-diphospho-N-acetylmuramoyl-L-alanyl-D-glutamyl-meso-2,6-diaminopimeloyl-D-alanyl-D-alanine + UDP-N-acetyl-alpha-D-glucosamine <=> Undecaprenyl-diphospho-N-acetylmuramoyl-(N-acetylglucosamine)-L-alanyl-D-glutamyl-meso-2,6-diaminopimeloyl-D-alanyl-D-alanine + UDP (R05032, EC 2.4.1.227). Catalysed by UDP-N-acetylglucosamine--N-acetylmuramyl-(pentapeptide) pyrophosphoryl-undecaprenol N-acetylglucosamine transferase: G7Y29_07285.
UDP-N-acetyl-3-(1-carboxyvinyl)-D-glucosamine => UDP-N-acetylmuramate. UDP-N-acetylmuramate + NADP+ <=> UDP-N-acetyl-3-(1-carboxyvinyl)-D-glucosamine + NADPH + H+ (R03192, EC 1.3.1.98). Catalysed by UDP-N-acetylmuramate dehydrogenase: G7Y29_01130.
D-Alanine <=> D-Alanyl-D-alanine. ATP + 2 D-Alanine <=> ADP + Orthophosphate + D-Alanyl-D-alanine (R01150, EC 6.3.2.4). Catalysed by D-alanine-D-alanine ligase: G7Y29_04845.
trans,trans-Farnesyl diphosphate => di-trans,poly-cis-Undecaprenyl diphosphate. trans,trans-Farnesyl diphosphate + 8 Isopentenyl diphosphate <=> di-trans,poly-cis-Undecaprenyl diphosphate + 8 Diphosphate (R06447, EC 2.5.1.31). Catalysed by undecaprenyl diphosphate synthase: G7Y29_07975.
di-trans,poly-cis-Undecaprenyl diphosphate => di-trans,poly-cis-Undecaprenyl phosphate. di-trans,poly-cis-Undecaprenyl diphosphate + H2O <=> di-trans,poly-cis-Undecaprenyl phosphate + Orthophosphate (R05627, EC 3.6.1.27). Catalysed by undecaprenyl-diphosphatase: G7Y29_05495.

Other genes on the map
G7Y29_07315: penicillin-binding protein 2 [K03587; EC 3.4.16.4]
G7Y29_00165: penicillin-binding protein 2 [K05364]
G7Y29_02125: D-alanyl-D-alanine carboxypeptidase [K07258; EC 3.4.16.4]
dacB (G7Y29_09245): D-alanyl-D-alanine carboxypeptidase/D-alanyl-D-alanine-endopeptidase [K07259; EC 3.4.16.4, 3.4.21.-]

This pathway is Peptidoglycan biosynthesis - Corynebacterium qintianiae.
KEGG pathway cqn00550
Class: Metabolism > Glycan biosynthesis and metabolism
